One subsystem of Gallimonas_merdigallinarum_corn_gapFilled_adapted (ParkinsonLab/Chicken_microbiome), a genome-scale metabolic model of Candidatus Gallimonas merdigallinarum: 3 reactions and 1 gene.

1. ATP:pantothenate 4'-phosphotransferase, EC 2.7.1.33
   ATP + Pantetheine → H+ + ADP + Phosphopantetheine  (cytosol)
   Genes: k141_351_3204_2434

2. ATP:pantothenate 4'-phosphotransferase, EC 2.7.1.33
   ATP + N-Pantothenoylcysteine → H+ + ADP + (R)-4'-Phosphopantothenoyl-L-cysteine  (cytosol)
   Genes: k141_351_3204_2434

3. ATP:pantothenate 4'-phosphotransferase, EC 2.7.1.33
   ATP + PAN → H+ + ADP + 4-phosphopantothenate  (cytosol)
   Genes: k141_351_3204_2434

Subsystem: phosphopantothenate biosynthesis I